IMP biosynthesis via de novo pathway in Streptomyces curacoi

Class: Purine metabolism. Proteins placed by automatic annotation (unreviewed entries).

Sub-pathway: IMP from 5-formamido-1-(5-phospho-D-ribosyl)imidazole-4-carboxamide
Step 1 of 1: IMP cyclohydrolase (EC 3.5.4.10); phosphoribosylaminoimidazolecarboxamide formyltransferase (EC 2.1.2.3). Genes: purH (AQI70_18470, A0A117P856)
  IMP + H2O = 5-formamido-1-(5-phospho-D-ribosyl)imidazole-4-carboxamide [RHEA:18445]
  (6R)-10-formyltetrahydrofolate + 5-amino-1-(5-phospho-beta-D-ribosyl)imidazole-4-carboxamide = 5-formamido-1-(5-phospho-D-ribosyl)imidazole-4-carboxamide + (6S)-5,6,7,8-tetrahydrofolate [RHEA:22192]

Sub-pathway: N(1)-(5-phospho-D-ribosyl)glycinamide from 5-phospho-alpha-D-ribose 1-diphosphate
Step 1 of 2: amidophosphoribosyltransferase (EC 2.4.2.14). Genes: purF (AQI70_05790, A0A117PHC7)
  5-phospho-beta-D-ribosylamine + L-glutamate + diphosphate = 5-phospho-alpha-D-ribose 1-diphosphate + L-glutamine + H2O [RHEA:14905]
Step 2 of 2: phosphoribosylamine--glycine ligase (EC 6.3.4.13). Genes: purD (AQI70_05885, A0A124H5U9)
  5-phospho-beta-D-ribosylamine + glycine + ATP = N(1)-(5-phospho-beta-D-ribosyl)glycinamide + ADP + phosphate + H(+) [RHEA:17453]

Sub-pathway: N(2)-formyl-N(1)-(5-phospho-D-ribosyl)glycinamide from N(1)-(5-phospho-D-ribosyl)glycinamide (10-formyl THF route)
Step 1 of 1: phosphoribosylglycinamide formyltransferase 1 (EC 2.1.2.2). Genes: purN (AQI70_18475, A0A124H160)
  N(1)-(5-phospho-beta-D-ribosyl)glycinamide + (6R)-10-formyltetrahydrofolate = N(2)-formyl-N(1)-(5-phospho-beta-D-ribosyl)glycinamide + (6S)-5,6,7,8-tetrahydrofolate + H(+) [RHEA:15053]

Sub-pathway: 5-amino-1-(5-phospho-D-ribosyl)imidazole from N(2)-formyl-N(1)-(5-phospho-D-ribosyl)glycinamide
Step 1 of 2: phosphoribosylformylglycinamidine synthase (EC 6.3.5.3). Genes: purL (AQI70_05815, A0A117PHC9), purS (AQI70_05825, A0A117PHJ2)
  N(2)-formyl-N(1)-(5-phospho-beta-D-ribosyl)glycinamide + L-glutamine + ATP + H2O = 2-formamido-N(1)-(5-O-phospho-beta-D-ribosyl)acetamidine + L-glutamate + ADP + phosphate + H(+) [RHEA:17129]
Step 1 of 2: phosphoribosylformylglycinamidine synthase (EC 6.3.5.3); glutaminase (EC 3.5.1.2). Genes: purQ (AQI70_05820, A0A117PHJ1)
  N(2)-formyl-N(1)-(5-phospho-beta-D-ribosyl)glycinamide + L-glutamine + ATP + H2O = 2-formamido-N(1)-(5-O-phospho-beta-D-ribosyl)acetamidine + L-glutamate + ADP + phosphate + H(+) [RHEA:17129]
  L-glutamine + H2O = L-glutamate + NH4(+) [RHEA:15889]
Step 2 of 2: phosphoribosylformylglycinamidine cyclo-ligase (EC 6.3.3.1). Genes: purM (AQI70_05785, A0A117PHF8)
  2-formamido-N(1)-(5-O-phospho-beta-D-ribosyl)acetamidine + ATP = 5-amino-1-(5-phospho-beta-D-ribosyl)imidazole + ADP + phosphate + H(+) [RHEA:23032]

Sub-pathway: 5-amino-1-(5-phospho-D-ribosyl)imidazole-4-carboxylate from 5-amino-1-(5-phospho-D-ribosyl)imidazole (N5-CAIR route)
Step 1 of 2: 5-(carboxyamino)imidazole ribonucleotide synthase (EC 6.3.4.18). Genes: purK (AQI70_25705, A0A117P330)
  5-amino-1-(5-phospho-beta-D-ribosyl)imidazole + hydrogencarbonate + ATP = 5-carboxyamino-1-(5-phospho-D-ribosyl)imidazole + ADP + phosphate + 2 H(+) [RHEA:19317]
Step 2 of 2: 5-(carboxyamino)imidazole ribonucleotide mutase (EC 5.4.99.18). Genes: purE (AQI70_25710, A0A117P2Z6)
  5-carboxyamino-1-(5-phospho-D-ribosyl)imidazole + H(+) = 5-amino-1-(5-phospho-D-ribosyl)imidazole-4-carboxylate [RHEA:13193]

Sub-pathway: 5-amino-1-(5-phospho-D-ribosyl)imidazole-4-carboxamide from 5-amino-1-(5-phospho-D-ribosyl)imidazole-4-carboxylate
Step 1 of 2: phosphoribosylaminoimidazolesuccinocarboxamide synthase (EC 6.3.2.6). Genes: purC (AQI70_05870, A0A124H5U6)
  5-amino-1-(5-phospho-D-ribosyl)imidazole-4-carboxylate + L-aspartate + ATP = (2S)-2-[5-amino-1-(5-phospho-beta-D-ribosyl)imidazole-4-carboxamido]succinate + ADP + phosphate + 2 H(+) [RHEA:22628]
Step 2 of 2: adenylosuccinate lyase (EC 4.3.2.2). Genes: AQI70_30810 (A0A117NZ31)
  N(6)-(1,2-dicarboxyethyl)-AMP = fumarate + AMP [RHEA:16853]
  (2S)-2-[5-amino-1-(5-phospho-beta-D-ribosyl)imidazole-4-carboxamido]succinate = 5-amino-1-(5-phospho-beta-D-ribosyl)imidazole-4-carboxamide + fumarate [RHEA:23920]

Sub-pathway: formate from 10-formyl-5,6,7,8-tetrahydrofolate
Step 1 of 1: formyltetrahydrofolate deformylase (EC 3.5.1.10). Genes: purU (AQI70_34210, A0A117NVL7), purU (AQI70_24295, A0A117P3J2)
  (6R)-10-formyltetrahydrofolate + H2O = (6S)-5,6,7,8-tetrahydrofolate + formate + H(+) [RHEA:19833]
